Reactions with no subsystem in Thermobifida halotolerans YIM 90462
Subsystem of EMBL GEMs Thermobifida halotolerans YIM 90462, a genome-scale metabolic model of Thermobifida halotolerans YIM 90462. It holds 20 reactions and 15 genes.

reaction | equation | compartment | EC | gene rule | PMID
ASR2: Arsenate reductase (thioredoxin) | Arsenate + Reduced thioredoxin => Arsenite + H2O + Oxidized thioredoxin | cytosol | 1.20.4.4 | WP_068687981.1 | -
CYSTS_2: Cystathionine b synthase | L-Homocysteine + L-Serine => H2O + L Cystathionine | cytosol | - | WP_068690937.1 | -
CYSTGL_1: Cystathionine g lyase | H2O + L Cystathionine => 2-Oxobutanoate + L-Cysteine + Ammonium | cytosol | - | WP_068687635.1 | -
CYSLY3: Cysteine lyase (nadph) | L-Cysteine + H+ + NADPH => L-Alanine + Hydrogen sulfide + NADP+ | cytosol | - | WP_068693167.1 | -
Growth: Biomass reaction | 0.000215957 10-Formyltetrahydrofolate + 0.497466 L-Alanine + 0.000215957 S-Adenosyl-L-methionine + 0.286451 L-Arginine + 0.233442 L-Asparagine + 0.233442 L-Aspartate + 52.4155 ATP + 0.00504062 Calcium + 0.00504062 Chloride + 0.000557809 CoA + 9.68419e-05 Co2+ + 0.129292 CTP + 0.000686609 Cu2+ + 0.0886878 L-Cysteine + 0.0253397 DATP + 0.0261638 DCTP + 0.0261638 DGTP + 0.0253397 DTTP + 0.000215957 FAD + 0.00650293 Fe2+ + 0.00756142 Fe3+ + 0.254849 L-Glutamine + 0.254849 L-Glutamate + 0.59329 Glycine + 0.208303 GTP + 47.0666 H2O + 0.0917461 L-Histidine + 0.281354 L-Isoleucine + 0.189029 Potassium + 0.436303 L-Leucine + 0.332324 L-Lysine + 0.148832 L-Methionine + 0.00840103 Magnesium + 0.000215957 5,10-Methylenetetrahydrofolate + 0.000669178 Mn2+ + 9.68419e-05 Menaquinol 8 + 0.00177318 NAD+ + 0.000432883 NADP+ + 0.179414 L-Phenylalanine + 0.214074 L-Proline + 0.000215957 Pyridoxal 5'-phosphate + 0.000215957 Riboflavin + 0.208977 L-Serine + 0.004201 Sulfate + 0.000215957 5,6,7,8-Tetrahydrofolate + 0.000215957 Thiamine diphosphate + 0.245675 L-Threonine + 0.0550478 L-Tryptophan + 0.133541 L-Tyrosine + 0.0968419 Undecaprenyl-diphospho-N-acetylmuramoyl-(N-acetylglucosamine)-L-ala-D-glu-meso-2,6-diaminopimeloyl-D-ala-D-ala + 0.139553 UTP + 0.409798 L-Valine + 0.000330231 Zinc => 52.2462 ADP + 52.2462 H+ + 52.242 Phosphate + 0.749462 Diphosphate | cytosol | - | - | -
SCYSSL_1: SCYSSL | 2 Reduced glutathione + S-Sulfo-L-cysteine <=> L-Cysteine + Oxidized glutathione + H+ + Sulfite | cytosol | - | - | -
ECOAH5_2: 3 hydroxyacyl CoA dehydratase  3 hydroxydodecanoyl CoA | (S)-3-Hydroxydodecanoyl-CoA <=> H2O + Trans Dodec 2 enoyl CoA | cytosol | - | WP_068691733.1 | -
HACD1_2: 3 hydroxyacyl CoA dehydrogenase  acetoacetyl CoA | Acetoacetyl-CoA + H+ + NADH <=> NAD+ + S 3 Hydroxybutyryl CoA | cytosol | - | WP_068692286.1 | -
ECOAH1_2: 3 hydroxyacyl CoA dehydratase  3 hydroxybutanoyl CoA | S 3 Hydroxybutyryl CoA <=> Crotonoyl-CoA + H2O | cytosol | - | WP_068691733.1 | -
KARA1i: Acetohydroxy acid isomeroreductase | (S)-2-Acetolactate + H+ + NADPH => (R)-2,3-Dihydroxy-3-methylbutanoate + NADP+ | cytosol | 1.1.1.86 | WP_068687617.1 | -
KAT2: 3-ketoacyl-CoA thiolase | 3-Oxohexanoyl-CoA + CoA => Acetyl-CoA + Butanoyl-CoA | cytosol | 2.3.1.9 | WP_068687465.1 or WP_068692888.1 or WP_068692900.1 | -
KAT3: 3-ketoacyl-CoA thiolase | 3-Oxooctanoyl-CoA + CoA => Acetyl-CoA + Hexanoyl-CoA (n-C6:0CoA) | cytosol | 2.3.1.9 | WP_068687465.1 or WP_068692888.1 or WP_068692900.1 | -
KAT4: 3-ketoacyl-CoA thiolase | 3-Oxodecanoyl-CoA + CoA => Acetyl-CoA + Octanoyl-CoA (n-C8:0CoA) | cytosol | 2.3.1.9 | WP_068687465.1 or WP_068692888.1 or WP_068692900.1 | -
KAT5: 3-ketoacyl-CoA thiolase | 3-Oxododecanoyl-CoA + CoA => Acetyl-CoA + Decanoyl-CoA (n-C10:0CoA) | cytosol | 2.3.1.9 | WP_068687465.1 or WP_068692888.1 or WP_068692900.1 | -
KAT6: 3-ketoacyl-CoA thiolase | 3-Oxotetradecanoyl-CoA + CoA => Acetyl-CoA + Dodecanoyl-CoA (n-C12:0CoA) | cytosol | 2.3.1.9 | WP_068687465.1 or WP_068692888.1 or WP_068692900.1 | -
KAT7: 3-ketoacyl-CoA thiolase | 3-Oxohexadecanoyl-CoA + CoA => Acetyl-CoA + Tetradecanoyl-CoA (n-C14:0CoA) | cytosol | 2.3.1.9 | WP_068687465.1 or WP_068692888.1 or WP_068692900.1 | -
NOX: NADH oxidase | H+ + NADH + O2 => Hydrogen peroxide + NAD+ | cytosol | 1.6.3.3 | WP_068693401.1 and WP_084012485.1 | -
PGK_1: Phosphoglycerate kinase | 3-Phospho-D-glyceroyl phosphate + ADP <=> 3-Phospho-D-glycerate + ATP | cytosol | - | WP_068692760.1 | -
PGM_1: Phosphoglycerate mutase | 3-Phospho-D-glycerate <=> D-Glycerate 2-phosphate | cytosol | 5.4.2.12 | WP_068688847.1 | -
PPGKr | D-Glucose 6-phosphate + H2O => D-Glucose + Phosphate | cytosol | 3.1.3.9 | WP_068690832.1 | -

Genes: WP_068687981.1, WP_068693167.1, WP_068687635.1, WP_068690937.1, WP_068691733.1, WP_068692286.1, WP_068687617.1, WP_068687465.1, WP_068692888.1, WP_068692900.1, WP_068693401.1, WP_084012485.1, WP_068692760.1, WP_068688847.1, WP_068690832.1